A KEGG organism pathway
Organism: Helicobacter gastrofelis (Prokaryotes > Bacteria > Campylobacterota > Helicobacter)
Derived from the reference map by orthology, which does not show that the pathway is active here.
Only part of this genome's gene assignments is listed here.

## Reactions
  Malonyl-CoA + Acyl-carrier protein => Malonyl-[acyl-carrier protein]. Malonyl-CoA + Acyl-carrier protein <=> CoA + Malonyl-[acyl-carrier protein] (R01626, EC 2.3.1.39). Catalysed by [acyl-carrier-protein] S-malonyltransferase: fabD (NHP190012_13490).
  Apo-[acyl-carrier protein] => Acyl-carrier protein. CoA + Apo-[acyl-carrier protein] <=> Adenosine 3',5'-bisphosphate + Acyl-carrier protein (R01625, EC 2.7.8.7). Catalysed by holo-[acyl-carrier protein] synthase: acpS (NHP190012_14110).

The pathway described above: Mycolic acid biosynthesis - Helicobacter gastrofelis
KEGG pathway hga00074
Class: Metabolism > Lipid metabolism
